One subsystem of Gut microbiome atlas model msp_1890, a genome-scale metabolic model of unclassified Anaeroplasmataceae (metagenomic species pangenome msp_1890): 3 reactions.
The model file names no subsystems; reactions are grouped by the subsystem or pathway that their identifiers have in BiGG, VMH, KEGG or MetaCyc, so a group may be only a fragment of its pathway.

reaction | equation | compartment | EC | gene rule | PMID
Acetyl-CoA:orthophosphate acetyltransferase | Phosphate + Acetyl-CoA + H+ <-> CoA + Acetylphosphate | cytosol | 2.3.1.8 | - | -
ATP:acetate phosphotransferase | ADP + Acetylphosphate -> ATP + Acetate + H+ | cytosol | 2.7.2.1, 2.7.2.15 | - | -
rxn01758 | H2O + NAD + 3-Sulfinoalanine -> NADH + H+ + L-Cysteate | cytosol | - | - | -

Subsystem: Taurine and hypotaurine metabolism